Regulon: AT2G21230 targets
Species: Arabidopsis thaliana
Database: PlantRegMap
Family: bZIP
Product: Basic-leucine zipper (bZIP) transcription factor family protein
Method: promoter motif matches that lie in conserved elements or pass the FunTFBS conservation filter

Targets with a functional binding site (FunTFBS) (20):
ABCG25, AGP15, AT1G06475, AT1G24822, AT1G24851, AT1G24996, AT1G25025, AT1G25097, AT1G25112, AT1G25180, AT1G61430, AT1G61900, AT2G29060, AT2G47780, AT3G58640, AT4G23730, AT5G03660, AT5G28520, SPL13A, UGT74D1

Targets with a motif in a conserved element (129):
ACT11, AGP1, AGP21, AGP24, APC1, APK2B, AT1G04778, AT1G11550, AT1G11560, AT1G12390, AT1G14600, AT1G16290, AT1G16480, AT1G16489, AT1G20180, AT1G20970, AT1G22690, AT1G31410, AT1G32460, AT1G33811, AT1G49580, AT1G50070, AT1G50100, AT1G50590, AT1G52380,
AT1G61080, AT1G62520, AT1G68580, AT1G70220, AT1G72510, AT1G76610, AT1G77480, AT2G01020, AT2G18970, AT2G31010, AT2G32110, AT2G36370, AT2G39860, AT2G41170, AT3G06600, AT3G12100, AT3G28155, AT3G41979, AT3G46630, AT3G51980, AT3G51990, AT3G52565, AT3G52570, AT3G62422, AT4G17760,
AT4G18540, AT4G20350, AT4G22350, AT4G22360, AT4G28330, AT4G32420, AT4G38540, AT4G40050, AT5G06125, AT5G14990, AT5G20400, AT5G20840, AT5G21910, AT5G25240, AT5G40340, AT5G43310, AT5G44310, AT5G45020, AT5G46325, AT5G47020, AT5G50900, AT5G57410, AT5G58160, AT5G65490, ATAF2,
ATMG01110, BRG3, BRS1, BZIP34, BZIP53, CAT8, CBF4, CER1, COR413-PM1, CXE18, CYCP1;1, EB1a, ENOC, ERD2, EXL2, EXL5, FEI1, GAPCP-2, HB-7, HIPP27, HP6, HSF1, IAA16, IQD12, LFY,
LGT8, LGT9, LHY, MAP18, MGT3, nad4L, NF-YB2, NFU5, NTRB, OVA9, PCAP1, PCL1, PHB, PLP4, PSK3, RANGAP1, RLP51, SBH2, SEC6, SGR2, SPL13B, TAPX, TOM2A, TPL, TUB7,
UGT75B2, VPS25, VPS26A, WRKY11
